Corynebacterium diphtheriae bv. mitis 1781/22
=============================================

Carbohydrate-active enzymes of this genome, by CAZy family (locus or protein name [GenBank protein]).
Taxonomy ID: 1806053
Lineage: cellular organisms; Bacteria; Bacillati; Actinomycetota; Actinomycetes; Mycobacteriales; Corynebacteriaceae; Corynebacterium; Corynebacterium diphtheriae
Glycoside Hydrolases (GH) in 16 proteins; GlycosylTransferases (GT) in 24 proteins; Carbohydrate Esterases (CE) in 4 proteins; Carbohydrate-Binding Modules (CBM) in 3 proteins

GH3
  NY053_00215 [UWE83925.1]
GH13
  NY053_03640 [UWE84478.1]
  NY053_06490 [UWE83024.1]
  NY053_03645 [UWE84479.1]
GH18
  NY053_00300 (fragment) [UWE83940.1]
GH25
  NY053_05230 [UWE84755.1]
  NY053_00825 [UWE84025.1]
GH32
  NY053_06105 [UWE82957.1]
GH76
  NY053_11595 [UWE85014.1]
GH77
  NY053_09770 (MalQ) [UWE83561.1]
GHnc
  NY053_04830 [UWE84677.1]
  NY053_11640 [UWE83869.1]
  NY053_04920 [UWE84695.1]
GT1
  NY053_11530 (fragment) [UWE83852.1]
GT2
  NY053_02025 [UWE84218.1]
  NY053_07345 [UWE83151.1]
  NY053_00360 [UWE83952.1]
  NY053_04405 [UWE84609.1]
GT4
  NY053_02910 (MshA) [UWE84354.1]
  NY053_08130 [UWE83281.1]
  NY053_00245 [UWE83930.1]
  NY053_03105 [UWE84386.1]
  NY053_06115 (GlgA) [UWE82959.1]
GT20
  NY053_10865 [UWE83734.1]
GT28
  NY053_09180 (MurG) [UWE83457.1]
GT35
  NY053_08950 [UWE83415.1]
GT51
  NY053_02490 [UWE84287.1]
  NY053_00765 [UWE84013.1]
GT81
  NY053_06085 [UWE82953.1]
GT85
  NY053_01985 [UWE84918.1]
GT87
  NY053_00600 [UWE84902.1]
  NY053_00335 [UWE83947.1]
  NY053_11240 [UWE83802.1]
GT89
  NY053_00345 [UWE83949.1]
GT119
  NY053_09185 (FtsW) [UWE83458.1]
  NY053_01490 [UWE84131.1]
GTnc
  NY053_02330 [UWE84261.1]
CE1
  NY053_00340 [UWE83948.1]
  NY053_00330 [UWE83946.1]
CE9
  NY053_03590 [UWE84468.1]
CE14
  NY053_05795 (McA) [UWE84849.1]
CBM48+GH13
  NY053_09045 (GlgX) [UWE83433.1]
  NY053_06485 (GlgB) [UWE83023.1]
  NY053_05665 (PulA) [UWE84829.1]